Pathway: Glyoxylate and dicarboxylate metabolism - Nocardioides aromaticivorans
KEGG pathway naro00630
Organism: Nocardioides aromaticivorans (Prokaryotes > Bacteria > Actinomycetota > Nocardioides)
Genes are placed on KEGG's reference pathway by orthology. The organism may not use every step.
Class: Metabolism > Carbohydrate metabolism

Propanoyl-CoA metabolism, propanoyl-CoA => succinyl-CoA (module M00741, complete in this genome):
1) Propanoyl-CoA => (S)-Methylmalonyl-CoA. ATP + Propanoyl-CoA + HCO3- <=> ADP + Orthophosphate + (S)-Methylmalonyl-CoA (R01859, EC 6.4.1.3). Catalysed by acetyl-CoA/propionyl-CoA/long-chain acyl-CoA carboxylase, biotin carboxylase, biotin carboxyl carrier protein: CFH99_18520, CFH99_23395, CFH99_24545; propionyl-CoA/long-chain acyl-CoA carboxylase carboxyl transferase subunit: CFH99_18430; acyl-CoA carboxylase epsilon subunit: CFH99_18435.
2) (S)-Methylmalonyl-CoA => (R)-Methylmalonyl-CoA. (R)-Methylmalonyl-CoA <=> (S)-Methylmalonyl-CoA (R02765, EC 5.1.99.1). Catalysed by methylmalonyl-CoA/ethylmalonyl-CoA epimerase: mce (CFH99_10050).
3) (R)-Methylmalonyl-CoA <=> Succinyl-CoA (R00833, EC 5.4.99.2). Catalysed by methylmalonyl-CoA mutase: CFH99_18890, CFH99_18895.

Ethylmalonyl pathway (module M00373, partly present):
1) Acetyl-CoA => Acetoacetyl-CoA. 2 Acetyl-CoA <=> CoA + Acetoacetyl-CoA (R00238, EC 2.3.1.9). Catalysed by acetyl-CoA C-acetyltransferase: CFH99_01075, CFH99_04325, CFH99_08100, CFH99_10055, CFH99_11450, CFH99_13350.
2) Acetoacetyl-CoA => (R)-3-Hydroxybutanoyl-CoA. Reaction R01977. No gene is listed for this step.
3) (R)-3-Hydroxybutanoyl-CoA => Crotonoyl-CoA. Reaction R03027. No gene is listed for this step.
4) Crotonoyl-CoA => (2S)-Ethylmalonyl-CoA. Reaction R09291. No gene is listed for this step.
5) (2S)-Ethylmalonyl-CoA <=> (2R)-Ethylmalonyl-CoA (R09979, EC 5.1.99.1). Catalysed by methylmalonyl-CoA/ethylmalonyl-CoA epimerase: mce.
6) (2R)-Ethylmalonyl-CoA <=> (2S)-Methylsuccinyl-CoA (R09292, EC 5.4.99.63). Catalysed by ethylmalonyl-CoA mutase: CFH99_09950.
7) (2S)-Methylsuccinyl-CoA => 2-Methylfumaryl-CoA. Reaction R09293. No gene is listed for this step.
8) 2-Methylfumaryl-CoA => L-erythro-3-Methylmalyl-CoA. L-erythro-3-Methylmalyl-CoA <=> 2-Methylfumaryl-CoA + H2O (R05076, EC 4.2.1.148). Catalysed by 2-methylfumaryl-CoA hydratase: CFH99_08310.
9) L-erythro-3-Methylmalyl-CoA => Propanoyl-CoA + Glyoxylate. Propanoyl-CoA + Glyoxylate <=> L-erythro-3-Methylmalyl-CoA (R00934, EC 4.1.3.24). Catalysed by malyl-CoA/(S)-citramalyl-CoA lyase: CFH99_21490.
10) Glyoxylate <=> L-Malyl-CoA. L-Malyl-CoA <=> Acetyl-CoA + Glyoxylate (R00473, EC 4.1.3.24). Catalysed by malyl-CoA/(S)-citramalyl-CoA lyase: CFH99_21490.
11) L-Malyl-CoA => (S)-Malate. Reaction R10612. No gene is listed for this step.
12) From the product of step 9: Propanoyl-CoA => (S)-Methylmalonyl-CoA. Reaction R01859 (CFH99_18520, CFH99_23395, CFH99_24545, CFH99_18430, CFH99_18435), as in step 1 of module M00741.
13) (S)-Methylmalonyl-CoA => (R)-Methylmalonyl-CoA. Reaction R02765 (mce), as in step 2 of module M00741.
14) (R)-Methylmalonyl-CoA => Succinyl-CoA. Reaction R00833 (CFH99_18890, CFH99_18895), as in step 3 of module M00741.

Methylaspartate cycle (module M00740, partly present):
1) Oxaloacetate + Acetyl-CoA <=> Citrate. Citrate + CoA <=> Acetyl-CoA + H2O + Oxaloacetate (R00351, EC 2.3.3.1). Catalysed by citrate synthase: CFH99_03915, CFH99_19580.
2) Citrate <=> cis-Aconitate. Citrate <=> cis-Aconitate + H2O (R01325, EC 4.2.1.3). Catalysed by aconitate hydratase A / 2-methylisocitrate dehydratase: acnA (CFH99_11360).
3) cis-Aconitate <=> Isocitrate. Isocitrate <=> cis-Aconitate + H2O (R01900, EC 4.2.1.3). Catalysed by aconitate hydratase A / 2-methylisocitrate dehydratase: acnA.
4) Isocitrate => Oxalosuccinate. Isocitrate + NADP+ <=> Oxalosuccinate + NADPH + H+ (R01899, EC 1.1.1.42). Catalysed by isocitrate dehydrogenase: CFH99_19025.
5) Oxalosuccinate => 2-Oxoglutarate. Oxalosuccinate <=> 2-Oxoglutarate + CO2 (R00268, EC 1.1.1.42). Catalysed by isocitrate dehydrogenase: CFH99_19025.
6) 2-Oxoglutarate => L-Glutamate. L-Glutamate + NADP+ + H2O <=> 2-Oxoglutarate + Ammonia + NADPH + H+ (R00248, EC 1.4.1.3). Catalysed by glutamate dehydrogenase (NAD(P)+): CFH99_02195.
7) L-Glutamate => L-threo-3-Methylaspartate. Reaction R00262. No gene is listed for this step.
8) L-threo-3-Methylaspartate => Mesaconate. Reaction R03696. No gene is listed for this step.
9) Mesaconate => 2-Methylfumaryl-CoA. Reaction R10904. No gene is listed for this step.
10) 2-Methylfumaryl-CoA => L-erythro-3-Methylmalyl-CoA. Reaction R05076 (CFH99_08310), as in step 8 of module M00373.
11) L-erythro-3-Methylmalyl-CoA => Glyoxylate. Reaction R00934 (CFH99_21490), as in step 9 of module M00373.
12) Glyoxylate + Acetyl-CoA <=> L-Malyl-CoA. Reaction R00473 (CFH99_21490), as in step 10 of module M00373.
13) L-Malyl-CoA => (S)-Malate. Reaction R10612. No gene is listed for this step.
14) (S)-Malate <=> Oxaloacetate. (S)-Malate + NAD+ <=> Oxaloacetate + NADH + H+ (R00342, EC 1.1.1.37). Catalysed by malate dehydrogenase: CFH99_19040.

Further reactions:
* 2-Phosphoglycolate => Glycolate. 2-Phosphoglycolate + H2O <=> Glycolate + Orthophosphate (R01334, EC 3.1.3.18). Catalysed by phosphoglycolate phosphatase: CFH99_13320.
* Glycolate + Oxygen <=> Glyoxylate + Hydrogen peroxide (R00475, EC 1.1.3.15). Catalysed by glycolate dehydrogenase FAD-linked subunit: CFH99_18930.
* Hydrogen peroxide => Oxygen. 2 Hydrogen peroxide <=> Oxygen + 2 H2O (R00009, EC 1.11.1.6). Catalysed by catalase: CFH99_00855.
* Glycine => L-Serine. 5,10-Methylenetetrahydrofolate + Glycine + H2O <=> Tetrahydrofolate + L-Serine (R00945, EC 2.1.2.1). Catalysed by glycine hydroxymethyltransferase: CFH99_14275.
* Glycine => Ammonia. Glycine + Tetrahydrofolate + NAD+ <=> 5,10-Methylenetetrahydrofolate + Ammonia + CO2 + NADH + H+ (R01221, EC 1.4.1.27). Catalysed by glycine cleavage system P protein (glycine dehydrogenase): gcvP (CFH99_12225); dihydrolipoyl dehydrogenase: lpdA (CFH99_18675); glycine cleavage system T protein (aminomethyltransferase): gcvT (CFH99_02165), gcvT (CFH99_14525); glycine cleavage system H protein: gcvH (CFH99_02170), gcvH (CFH99_12200).
* (S)-Malate <=> Glyoxylate. (S)-Malate + CoA <=> Acetyl-CoA + H2O + Glyoxylate (R00472, EC 2.3.3.9). Catalysed by malate synthase: CFH99_02255.
* Glyoxylate => 2-Hydroxy-3-oxopropanoate. 2 Glyoxylate <=> 2-Hydroxy-3-oxopropanoate + CO2 (R00013, EC 4.1.1.47). Catalysed by tartronate-semialdehyde synthase: gcl (CFH99_02345).
* 2-Oxoglutarate + Glyoxylate => 2-Hydroxy-3-oxoadipate. 2-Hydroxy-3-oxoadipate + CO2 <=> 2-Oxoglutarate + Glyoxylate (R00474, EC 2.2.1.5). Catalysed by multifunctional 2-oxoglutarate metabolism enzyme: CFH99_09750.
* Glycolate => Glyoxylate. Glycolate + Acceptor <=> Glyoxylate + Reduced acceptor (R00476, EC 1.1.99.14). Catalysed by glycolate dehydrogenase FAD-linked subunit: CFH99_18930.
* L-Glutamate => L-Glutamine. ATP + L-Glutamate + Ammonia <=> ADP + Orthophosphate + L-Glutamine (R00253, EC 6.3.1.2). Catalysed by glutamine synthetase: CFH99_04460, CFH99_04625, CFH99_04885, CFH99_14610, glnA (CFH99_14615), CFH99_15385, CFH99_22490, CFH99_23065, CFH99_23105.
* Hydroxypyruvate <=> 2-Hydroxy-3-oxopropanoate (R01394, EC 5.3.1.22). Catalysed by hydroxypyruvate isomerase: CFH99_02335.
* D-Glycerate <=> 2-Hydroxy-3-oxopropanoate. D-Glycerate + NAD+ <=> 2-Hydroxy-3-oxopropanoate + NADH + H+ (R01745, EC 1.1.1.60). Catalysed by 2-hydroxy-3-oxopropionate reductase: CFH99_02340.
* D-Glycerate <=> 2-Hydroxy-3-oxopropanoate. D-Glycerate + NADP+ <=> 2-Hydroxy-3-oxopropanoate + NADPH + H+ (R01747, EC 1.1.1.60). Catalysed by 2-hydroxy-3-oxopropionate reductase: CFH99_02340.
* D-Glycerate => 2-Phospho-D-glycerate. D-Glycerate + ATP <=> 2-Phospho-D-glycerate + ADP (R08572, EC 2.7.1.165). Catalysed by glycerate 2-kinase: CFH99_02350, CFH99_10275.
* Acetate => Acetyl-CoA. ATP + Acetate + CoA <=> AMP + Diphosphate + Acetyl-CoA (R00235, EC 6.2.1.1). Catalysed by acetyl-CoA synthetase: acs (CFH99_01765), CFH99_05015.
* 4-Hydroxy-2-oxoglutarate <=> Pyruvate + Glyoxylate (R00470, EC 4.1.3.42). Catalysed by 2-dehydro-3-deoxyphosphogluconate aldolase / (4S)-4-hydroxy-2-oxoglutarate aldolase: CFH99_22230.

Modules complete in this genome:
* Propanoyl-CoA metabolism, propanoyl-CoA => succinyl-CoA (M00741)
* Glycine cleavage system (M00621)
